XMP biosynthesis via de novo pathway in Bos taurus

Class: Purine metabolism. Proteins placed by automatic annotation (unreviewed entries).

Sub-pathway: XMP from IMP
Step 1 of 1: IMP dehydrogenase (EC 1.1.1.205). Genes: IMPDH1 (A0A140T827)
  IMP + NAD(+) + H2O = XMP + NADH + H(+) [RHEA:11708]
